Lipid metabolism > fatty acid biosynthesis > endoplasmic reticulum-localized fatty acid elongase (FAE) system > fatty acid elongation complex > enoyl-CoA reductase (ECR)
Zoysia japonica ssp. nagirizaki, MapMan bin assignment (PLAZA 5.0)

Identifier: 5.1.6.1.3
Parent bin: Lipid metabolism > fatty acid biosynthesis > endoplasmic reticulum-localized fatty acid elongase (FAE) system > fatty acid elongation complex

Genes assigned to this bin (2):
- Zjn_sc00011.1.g04440.1.am.mk
- Zjn_sc00005.1.g05830.1.sm.mk
